Clusters of the STRING functional association network
Organism: Brachypodium distachyon
Each line gives the genes, then the name.

A0A0Q3L9Z8, A0A2K2CXD6, A0A2K2DQS4, I1GRB8_BRADI, I1GY83_BRADI, I1H1N7_BRADI, I1H800_BRADI, I1HDA7_BRADI, I1HKJ7_BRADI, I1I7U5_BRADI, I1I9J4_BRADI -> Superoxide dismutase activity, and Glyoxal metabolic process
A0A2K2DQS4, I1GRB8_BRADI, I1H1N7_BRADI, I1H800_BRADI, I1HKJ7_BRADI, I1I9J4_BRADI -> Superoxide dismutase activity
LOC100829876, I1HUH1_BRADI, I1HVX5_BRADI, I1IBY2_BRADI, I1IBZ4_BRADI -> Ferredoxin thioredoxin reductase, alpha chain, and Oxidoreductase activity, acting on a sulfur group of donors, iron-sulfur protein as acceptor
A0A0Q3H912, ccsA, I1GMV5_BRADI, I1I5W1_BRADI, I1IUL0_BRADI, I1IWX9_BRADI -> Cytochrome complex assembly
LOC100830410, LOC100837158, LOC104581566, A0A0Q3IVU1, LOC100839505, LOC100839127, LOC100834094, A0A0Q3RT34, LOC100828221, A0A2K2CM91, A0A2K2CTD0, A0A2K2CYC5, A0A2K2DUA7, A0A2K2DVD3, I1GLA2_BRADI, I1GNN0_BRADI, I1GTV7_BRADI, I1GUM2_BRADI, I1H0R3_BRADI, I1H0R6_BRADI, I1H6M7_BRADI, I1HBF9_BRADI, I1HBG2_BRADI, I1HBN3_BRADI, I1HEH5_BRADI, I1HF62_BRADI, I1HFM3_BRADI, I1HHV5_BRADI, I1HLK7_BRADI, I1HLL5_BRADI, I1HS57_BRADI, I1HVW0_BRADI, I1HVX3_BRADI, I1HWC7_BRADI, I1I4M5_BRADI, I1I7E9_BRADI, I1IAF4_BRADI, I1IFE8_BRADI, I1IMR6_BRADI, I1IQM4_BRADI, I1IXU8_BRADI, I1IXX6_BRADI, I1J0I7_BRADI, I1J0Q8_BRADI -> Mixed, incl. Protein disulfide isomerase activity, and Endoplasmic reticulum lumen
LOC100830410, LOC100837158, LOC104581566, A0A0Q3IVU1, LOC100839505, LOC100839127, LOC100834094, A0A0Q3RT34, LOC100828221, A0A2K2CM91, A0A2K2CTD0, A0A2K2DUA7, A0A2K2DVD3, I1GLA2_BRADI, I1GNN0_BRADI, I1GTV7_BRADI, I1GUM2_BRADI, I1H0R3_BRADI, I1H0R6_BRADI, I1H6M7_BRADI, I1HBF9_BRADI, I1HBG2_BRADI, I1HBN3_BRADI, I1HEH5_BRADI, I1HF62_BRADI, I1HHV5_BRADI, I1HLL5_BRADI, I1HS57_BRADI, I1HVX3_BRADI, I1HWC7_BRADI, I1I4M5_BRADI, I1IAF4_BRADI, I1IFE8_BRADI, I1IMR6_BRADI, I1IQM4_BRADI, I1IXU8_BRADI, I1IXX6_BRADI, I1J0I7_BRADI, I1J0Q8_BRADI -> Mixed, incl. Protein disulfide isomerase activity, and Calnexin/calreticulin cycle
LOC100837158, LOC104581566, LOC100839505, LOC100839127, LOC100834094, A0A2K2CM91, A0A2K2CTD0, A0A2K2DVD3, I1GLA2_BRADI, I1GNN0_BRADI, I1GTV7_BRADI, I1GUM2_BRADI, I1H0R3_BRADI, I1H0R6_BRADI, I1H6M7_BRADI, I1HBF9_BRADI, I1HBG2_BRADI, I1HF62_BRADI, I1HHV5_BRADI, I1HLL5_BRADI, I1HS57_BRADI, I1HVX3_BRADI, I1HWC7_BRADI, I1IAF4_BRADI, I1IFE8_BRADI, I1IMR6_BRADI, I1IQM4_BRADI, I1IXU8_BRADI, I1IXX6_BRADI, I1J0Q8_BRADI -> Mixed, incl. Protein disulfide isomerase activity, and Calreticulin family
LOC100837158, LOC104581566, LOC100839127, A0A2K2CTD0, A0A2K2DVD3, I1GLA2_BRADI, I1GNN0_BRADI, I1GUM2_BRADI, I1H0R6_BRADI, I1H6M7_BRADI, I1HBF9_BRADI, I1HBG2_BRADI, I1HF62_BRADI, I1HHV5_BRADI, I1HLL5_BRADI, I1HVX3_BRADI, I1HWC7_BRADI, I1IAF4_BRADI, I1IMR6_BRADI, I1IQM4_BRADI, I1IXU8_BRADI, I1IXX6_BRADI, I1J0Q8_BRADI -> Protein disulfide isomerase activity, and Calreticulin family
LOC100837158, LOC104581566, LOC100839127, A0A2K2CTD0, I1GLA2_BRADI, I1H0R6_BRADI, I1H6M7_BRADI, I1HBF9_BRADI, I1HBG2_BRADI, I1HHV5_BRADI, I1HWC7_BRADI, I1IAF4_BRADI, I1IMR6_BRADI, I1IXU8_BRADI, I1IXX6_BRADI -> Calreticulin family, and Thioredoxin-like domain
LOC100837158, A0A2K2CTD0, I1GLA2_BRADI, I1HBF9_BRADI, I1HBG2_BRADI, I1HHV5_BRADI, I1HWC7_BRADI, I1IAF4_BRADI, I1IXU8_BRADI, I1IXX6_BRADI -> Calreticulin family, and Thioredoxin-like domain
LOC100837158, I1GLA2_BRADI, I1HBF9_BRADI, I1HBG2_BRADI, I1HHV5_BRADI -> Calreticulin family
I1GNN0_BRADI, I1HF62_BRADI, I1HVX3_BRADI, I1IQM4_BRADI, I1J0Q8_BRADI -> Disulphide isomerase, and ERO1-like superfamily
A0A0Q3IVU1, LOC100828221, A0A2K2DUA7, I1HEH5_BRADI, I1I4M5_BRADI -> LDL receptor-like superfamily, and Domain of unknown function DUF5110
A0A2K2CYC5, I1HFM3_BRADI, I1HLK7_BRADI, I1HVW0_BRADI, I1I7E9_BRADI -> MIR motif, and Modulation by host of viral process
LOC100836139, A0A2K2CSN5, I1GRX3_BRADI, I1H590_BRADI, I1I0Q6_BRADI, I1IWY0_BRADI -> Mixed, incl. J-protein Zuotin/DnaJC2, and DSBA-like thioredoxin domain
A0A0Q3ERN8, A0A0Q3ETT1, LOC100825608, A0A0Q3GPQ4, A0A0Q3GSQ1, A0A0Q3HI93, A0A0Q3HLE6, A0A0Q3HS39, LOC100843280, LOC100845424, A0A0Q3JTF7, LOC100836547, A0A0Q3N949, LOC100823472, A0A0Q3QQK1, A0A0Q3S705, A0A2K2CGZ0, A0A2K2D9I3, A0A2K2DSR1, I1GLF7_BRADI, I1GMR1_BRADI, I1GMS0_BRADI, I1GPS3_BRADI, I1GSJ7_BRADI, I1H6G4_BRADI, I1H8N4_BRADI, I1HAJ7_BRADI, I1HB19_BRADI, I1HMJ9_BRADI, I1HNS3_BRADI, I1HRV1_BRADI, I1HVF3_BRADI, I1I4Z1_BRADI, I1I5G5_BRADI, I1I8Z5_BRADI, I1IAY2_BRADI, I1IBH9_BRADI, I1ICI2_BRADI, I1ID83_BRADI, I1IHD7_BRADI, I1II22_BRADI, I1IK99_BRADI, I1IP05_BRADI, I1IP40_BRADI, I1IXT2_BRADI, I1IZP2_BRADI, I1J0P2_BRADI -> TIM23 mitochondrial import inner membrane translocase complex, and Tim10-like
A0A0Q3ETT1, LOC100825608, A0A0Q3GPQ4, A0A0Q3GSQ1, A0A0Q3HI93, A0A0Q3HLE6, A0A0Q3HS39, LOC100843280, LOC100845424, A0A0Q3JTF7, LOC100836547, A0A0Q3N949, LOC100823472, A0A0Q3S705, A0A2K2D9I3, A0A2K2DSR1, I1GLF7_BRADI, I1GMR1_BRADI, I1GPS3_BRADI, I1GSJ7_BRADI, I1H6G4_BRADI, I1H8N4_BRADI, I1HAJ7_BRADI, I1HB19_BRADI, I1HMJ9_BRADI, I1HNS3_BRADI, I1HRV1_BRADI, I1HVF3_BRADI, I1I4Z1_BRADI, I1I5G5_BRADI, I1I8Z5_BRADI, I1IAY2_BRADI, I1IBH9_BRADI, I1ICI2_BRADI, I1ID83_BRADI, I1IHD7_BRADI, I1II22_BRADI, I1IP05_BRADI, I1IP40_BRADI, I1IXT2_BRADI, I1IZP2_BRADI, I1J0P2_BRADI -> TIM23 mitochondrial import inner membrane translocase complex, and Tim10-like
LOC100825608, A0A0Q3GPQ4, A0A0Q3GSQ1, A0A0Q3HI93, A0A0Q3HLE6, A0A0Q3HS39, LOC100843280, LOC100845424, A0A0Q3JTF7, A0A0Q3N949, A0A0Q3S705, A0A2K2D9I3, A0A2K2DSR1, I1GMR1_BRADI, I1GPS3_BRADI, I1GSJ7_BRADI, I1HAJ7_BRADI, I1HB19_BRADI, I1HNS3_BRADI, I1HRV1_BRADI, I1HVF3_BRADI, I1I4Z1_BRADI, I1I5G5_BRADI, I1IAY2_BRADI, I1IBH9_BRADI, I1ICI2_BRADI, I1IP40_BRADI, I1IXT2_BRADI, I1J0P2_BRADI -> TIM23 mitochondrial import inner membrane translocase complex
A0A0Q3GSQ1, A0A0Q3HI93, A0A0Q3HS39, LOC100843280, LOC100845424, A0A0Q3JTF7, A0A0Q3N949, A0A0Q3S705, A0A2K2D9I3, I1GMR1_BRADI, I1GPS3_BRADI, I1GSJ7_BRADI, I1HAJ7_BRADI, I1HB19_BRADI, I1HNS3_BRADI, I1HRV1_BRADI, I1HVF3_BRADI, I1I4Z1_BRADI, I1I5G5_BRADI, I1IAY2_BRADI, I1ICI2_BRADI, I1IP40_BRADI, I1IXT2_BRADI, I1J0P2_BRADI -> TIM23 mitochondrial import inner membrane translocase complex
A0A0Q3GSQ1, A0A0Q3HI93, LOC100843280, LOC100845424, A0A0Q3JTF7, A0A0Q3N949, A0A0Q3S705, A0A2K2D9I3, I1GMR1_BRADI, I1GPS3_BRADI, I1GSJ7_BRADI, I1HAJ7_BRADI, I1HB19_BRADI, I1HNS3_BRADI, I1HRV1_BRADI, I1HVF3_BRADI, I1I5G5_BRADI, I1ICI2_BRADI, I1J0P2_BRADI -> TIM23 mitochondrial import inner membrane translocase complex
A0A0Q3GSQ1, A0A0Q3HI93, LOC100843280, A0A0Q3JTF7, A0A2K2D9I3, I1GPS3_BRADI, I1GSJ7_BRADI, I1HAJ7_BRADI, I1HNS3_BRADI, I1HRV1_BRADI, I1HVF3_BRADI, I1I5G5_BRADI, I1ICI2_BRADI, I1J0P2_BRADI -> Tim17/Tim22/Tim23/Pmp24 family, and Pam16
A0A0Q3HI93, I1GPS3_BRADI, I1GSJ7_BRADI, I1HRV1_BRADI, I1HVF3_BRADI, I1I5G5_BRADI, I1ICI2_BRADI -> Tim17/Tim22/Tim23/Pmp24 family, and Pam16
A0A0Q3GSQ1, LOC100843280, A0A0Q3JTF7, A0A2K2D9I3, I1HAJ7_BRADI, I1HNS3_BRADI, I1J0P2_BRADI -> Tim17/Tim22/Tim23/Pmp24 family, and Pam16
A0A0Q3ETT1, LOC100836547, LOC100823472, I1GLF7_BRADI, I1H6G4_BRADI, I1H8N4_BRADI, I1I8Z5_BRADI, I1ID83_BRADI, I1IHD7_BRADI, I1IP05_BRADI -> Tim10-like, and Mitochondrial import inner membrane translocase subunit TIM22
LOC100823472, I1GLF7_BRADI, I1I8Z5_BRADI, I1ID83_BRADI, I1IHD7_BRADI -> Tim10-like
A0A0Q3IQF7, A0A2K2DUL1, I1GNY6_BRADI, I1GWC4_BRADI, I1H7A6_BRADI, I1H8D9_BRADI, I1H8E0_BRADI, I1HEW9_BRADI, I1HGJ5_BRADI, I1HNB4_BRADI, I1I879_BRADI, I1IDF3_BRADI, I1IG25_BRADI, I1INQ7_BRADI, I1IPT6_BRADI, I1IQ68_BRADI, I1IRX6_BRADI, I1IZW2_BRADI -> Mixed, incl. Cysteine alpha-hairpin motif superfamily, and Respiratory chain complex IV assembly
I1H7A6_BRADI, I1H8D9_BRADI, I1H8E0_BRADI, I1HGJ5_BRADI, I1IDF3_BRADI, I1IG25_BRADI, I1INQ7_BRADI, I1IQ68_BRADI, I1IRX6_BRADI, I1IZW2_BRADI -> Cysteine alpha-hairpin motif superfamily, and Respiratory chain complex IV assembly
I1H8D9_BRADI, I1H8E0_BRADI, I1IDF3_BRADI, I1INQ7_BRADI, I1IZW2_BRADI -> Mixed, incl. Erv1 / Alr family, and Cytochrome c oxidase copper chaperone
A0A0Q3IQF7, A0A2K2DUL1, I1GNY6_BRADI, I1HNB4_BRADI, I1I879_BRADI -> Regulation of proton transport, and Heme biosynthesis
A0A0Q3J976, LOC100822110, A0A0Q3KT52, LOC100824225, LOC100827894, LOC100824182, A0A2K2CYL6, A0A2K2D953, LOC112271049, A0A2K2DU90, I1GQ79_BRADI, I1H025_BRADI, I1H0N2_BRADI, I1H2I8_BRADI, I1H5Z4_BRADI, I1H8G4_BRADI, I1H9Z5_BRADI, I1HH66_BRADI, I1HHT1_BRADI, I1HII0_BRADI, I1HIJ1_BRADI, I1HJV5_BRADI, I1HNY8_BRADI, I1HQY0_BRADI, I1HT11_BRADI, I1I592_BRADI, I1IH81_BRADI, I1IV73_BRADI -> Outer mitochondrial membrane protein complex, and Porin, eukaryotic type
A0A0Q3J976, LOC100824225, LOC100824182, A0A2K2CYL6, A0A2K2D953, LOC112271049, A0A2K2DU90, I1H0N2_BRADI, I1H5Z4_BRADI, I1H8G4_BRADI, I1H9Z5_BRADI, I1HH66_BRADI, I1HHT1_BRADI, I1HIJ1_BRADI, I1HJV5_BRADI, I1HNY8_BRADI, I1HQY0_BRADI, I1HT11_BRADI, I1I592_BRADI, I1IV73_BRADI -> Eukaryotic porin, and SAM complex
LOC100824182, A0A2K2CYL6, A0A2K2D953, A0A2K2DU90, I1H0N2_BRADI, I1H5Z4_BRADI, I1H8G4_BRADI, I1H9Z5_BRADI, I1HH66_BRADI, I1HHT1_BRADI, I1HIJ1_BRADI, I1HJV5_BRADI, I1HNY8_BRADI, I1HT11_BRADI, I1IV73_BRADI -> Eukaryotic porin, and SAM complex
LOC100824182, A0A2K2DU90, I1H0N2_BRADI, I1H5Z4_BRADI, I1HHT1_BRADI, I1HIJ1_BRADI, I1HT11_BRADI, I1IV73_BRADI -> SAM complex, and Tom40
LOC100822611, A0A0Q3GM61, LOC100834968, A0A0Q3I9F3, LOC100824708, A0A0Q3IZT2, A0A0Q3J2Q5, LOC106866591, LOC100820866, LOC100834087, A0A0Q3PQB0, LOC100846672, A0A2K2CU29, LOC100834479, LOC100823457, A0A2K2DL51, A0A2K2DL52, LOC100829577, A0A2K2DQS7, A0A2K2DRE2, I1GL13_BRADI, I1GTX9_BRADI, I1GUA5_BRADI, I1GV85_BRADI, I1GWZ7_BRADI, I1GX04_BRADI, I1GY88_BRADI, I1H1U3_BRADI, I1H2B8_BRADI, I1H7U8_BRADI, I1HDG7_BRADI, I1HFR6_BRADI, I1HFV2_BRADI, I1HFV4_BRADI, I1HG30_BRADI, I1HIS2_BRADI, I1HJR7_BRADI, I1HNS4_BRADI, I1HPG7_BRADI, I1HPJ7_BRADI, I1HPU5_BRADI, I1I1E7_BRADI, I1I555_BRADI, I1I5G2_BRADI, I1I6V9_BRADI, I1IAX7_BRADI, I1IBJ0_BRADI, I1IC33_BRADI, I1IG11_BRADI, I1IG15_BRADI, I1IG16_BRADI, I1IJ25_BRADI, I1INN1_BRADI, I1IPJ9_BRADI, I1IQE1_BRADI, I1IYI9_BRADI, I1IYM3_BRADI, I1IZD0_BRADI, I1IZE2_BRADI -> Mitochondrial calcium ion transport, and AAA-type ATPase, N-terminal domain
A0A0Q3GM61, A0A0Q3I9F3, A0A0Q3IZT2, A0A0Q3J2Q5, LOC106866591, LOC100834087, A0A0Q3PQB0, LOC100846672, A0A2K2CU29, LOC100834479, LOC100823457, A0A2K2DL51, A0A2K2DL52, LOC100829577, A0A2K2DQS7, A0A2K2DRE2, I1GL13_BRADI, I1GTX9_BRADI, I1GV85_BRADI, I1GWZ7_BRADI, I1GX04_BRADI, I1H1U3_BRADI, I1H2B8_BRADI, I1H7U8_BRADI, I1HDG7_BRADI, I1HFR6_BRADI, I1HFV2_BRADI, I1HFV4_BRADI, I1HG30_BRADI, I1HIS2_BRADI, I1HNS4_BRADI, I1HPG7_BRADI, I1HPJ7_BRADI, I1HPU5_BRADI, I1I1E7_BRADI, I1I555_BRADI, I1I6V9_BRADI, I1IAX7_BRADI, I1IBJ0_BRADI, I1IC33_BRADI, I1IG11_BRADI, I1IG15_BRADI, I1INN1_BRADI, I1IPJ9_BRADI, I1IQE1_BRADI, I1IYI9_BRADI, I1IYM3_BRADI, I1IZD0_BRADI, I1IZE2_BRADI -> Mitochondrial calcium ion transport, and AAA-type ATPase, N-terminal domain
A0A0Q3GM61, A0A0Q3I9F3, A0A0Q3J2Q5, LOC106866591, LOC100834087, A0A0Q3PQB0, LOC100823457, A0A2K2DL51, A0A2K2DL52, LOC100829577, I1GL13_BRADI, I1GTX9_BRADI, I1GV85_BRADI, I1GX04_BRADI, I1H1U3_BRADI, I1H2B8_BRADI, I1HDG7_BRADI, I1HFR6_BRADI, I1HFV2_BRADI, I1HFV4_BRADI, I1HG30_BRADI, I1HIS2_BRADI, I1HNS4_BRADI, I1HPG7_BRADI, I1HPJ7_BRADI, I1HPU5_BRADI, I1I1E7_BRADI, I1I6V9_BRADI, I1IAX7_BRADI, I1IC33_BRADI, I1IG11_BRADI, I1IG15_BRADI, I1IPJ9_BRADI, I1IQE1_BRADI, I1IYI9_BRADI, I1IYM3_BRADI -> Mitochondrial calcium ion transport, and AAA-type ATPase, N-terminal domain
A0A0Q3GM61, A0A0Q3I9F3, A0A0Q3J2Q5, LOC100834087, A0A0Q3PQB0, LOC100823457, A0A2K2DL51, LOC100829577, I1GL13_BRADI, I1GTX9_BRADI, I1GV85_BRADI, I1H1U3_BRADI, I1H2B8_BRADI, I1HFR6_BRADI, I1HFV2_BRADI, I1HFV4_BRADI, I1HIS2_BRADI, I1HNS4_BRADI, I1HPG7_BRADI, I1HPJ7_BRADI, I1HPU5_BRADI, I1I1E7_BRADI, I1I6V9_BRADI, I1IAX7_BRADI, I1IC33_BRADI, I1IG11_BRADI, I1IPJ9_BRADI, I1IQE1_BRADI, I1IYI9_BRADI, I1IYM3_BRADI -> Mitochondrial calcium ion transport, and AAA-type ATPase, N-terminal domain
A0A0Q3GM61, A0A0Q3I9F3, A0A0Q3J2Q5, LOC100834087, A0A0Q3PQB0, LOC100823457, A0A2K2DL51, I1GL13_BRADI, I1GTX9_BRADI, I1GV85_BRADI, I1H1U3_BRADI, I1H2B8_BRADI, I1HFR6_BRADI, I1HIS2_BRADI, I1HNS4_BRADI, I1HPG7_BRADI, I1I1E7_BRADI, I1I6V9_BRADI, I1IAX7_BRADI, I1IC33_BRADI, I1IG11_BRADI, I1IPJ9_BRADI, I1IQE1_BRADI, I1IYI9_BRADI, I1IYM3_BRADI -> Mitochondrial calcium ion transport
A0A0Q3GM61, A0A0Q3J2Q5, LOC100834087, A0A0Q3PQB0, LOC100823457, I1GL13_BRADI, I1GV85_BRADI, I1H1U3_BRADI, I1H2B8_BRADI, I1HFR6_BRADI, I1HIS2_BRADI, I1HNS4_BRADI, I1I1E7_BRADI, I1I6V9_BRADI, I1IAX7_BRADI, I1IC33_BRADI, I1IPJ9_BRADI, I1IQE1_BRADI, I1IYI9_BRADI, I1IYM3_BRADI -> Prohibitin homologues, and Peptidase M41
A0A0Q3GM61, LOC100834087, A0A0Q3PQB0, LOC100823457, I1GL13_BRADI, I1GV85_BRADI, I1H2B8_BRADI, I1HIS2_BRADI, I1I1E7_BRADI, I1I6V9_BRADI, I1IAX7_BRADI, I1IC33_BRADI, I1IYI9_BRADI, I1IYM3_BRADI -> Prohibitin homologues, and Peptidase M41
